A KEGG organism pathway
Organism: Gulosibacter sediminis (Prokaryotes > Bacteria > Actinomycetota > Gulosibacter)
Genes are placed on KEGG's reference pathway by orthology. The organism may not use every step.

Genes:
M3M28_05550: undecaprenyl/decaprenyl-phosphate alpha-N-acetylglucosaminyl 1-phosphate transferase [K02851; EC 2.7.8.33, 2.7.8.35]

The pathway described above: O-Antigen repeat unit biosynthesis - Gulosibacter sediminis
KEGG pathway gsd00542
Class: Metabolism > Glycan biosynthesis and metabolism

O-antigen is a repetitive glycan polymer synthesized as the most variable part in the lipopolysaccharide (LPS) biosynthesis (map00541). Structural diversity of O-antigen repeat units results from genetic diversity as summarized here for completely sequenced Escherichia coli genomes, many of which are for pathogenic strains.
